EMBL GEMs Stigmatella aurantiaca DW4 3 1: Vitamins and Cofactor Biosynthesis
Organism: Stigmatella aurantiaca DW4 3 1
7 reactions and 5 genes.
The model file names no subsystems; reactions are grouped by the subsystem or pathway that their identifiers have in BiGG, VMH, KEGG or MetaCyc, so a group may be only a fragment of its pathway.

1. Acyl Carrier Protein Synthase (ACPS), EC 3.6.1.-
   CoA + H2O => 2 H+ + Pantetheine 4'-phosphate + Adenosine 3',5'-bisphosphate  (cytosol)
   Genes: WP_002611736.1

2. Oxygen Independent coproporphyrinogen-III oxidase (CPPPGOAN2)
   2 S-Adenosyl-L-methionine + Coproporphyrinogen III + 2 NADPH + 2 Ferredoxin (oxidized form 4:2) => 2 CO2 + 2 5'-Deoxyadenosine + 2 H+ + 2 L-Methionine + 2 NADP+ + Protoporphyrinogen IX + 2 Ferredoxin (reduced form 4:2)  (cytosol)
   Genes: WP_002612836.1

3. Protoporphyrinogen oxidase (anaerobic, FAD) (PPPGO4)
   3 FAD + Protoporphyrinogen IX => 3 FADH2 + Protoporphyrin  (cytosol)
   Genes: WP_002619304.1

4. Hydroxymethylpyrimidine kinase (CTP) (HMPK2)
   4-Amino-5-hydroxymethyl-2-methylpyrimidine + CTP => 4-Amino-2-methyl-5-phosphomethylpyrimidine + CDP + H+  (cytosol)
   Genes: WP_002619337.1

5. Hydroxymethylpyrimidine kinase (UTP) (HMPK3)
   4-Amino-5-hydroxymethyl-2-methylpyrimidine + UTP => 4-Amino-2-methyl-5-phosphomethylpyrimidine + H+ + UDP  (cytosol)
   Genes: WP_002619337.1

6. Hydroxymethylpyrimidine kinase (GTP) (HMPK4)
   4-Amino-5-hydroxymethyl-2-methylpyrimidine + GTP => 4-Amino-2-methyl-5-phosphomethylpyrimidine + GDP + H+  (cytosol)
   Genes: WP_002619337.1

7. Phosphopantothenate-cysteine ligase (PPNCL), EC 6.3.2.5
   D-4'-Phosphopantothenate + CTP + L-Cysteine => N-((R)-4-Phosphopantothenoyl)-L-cysteine + CDP + H+ + Phosphate  (cytosol)
   Genes: WP_013376419.1